9601 (GEMsforTrophicLevels): Beta oxidation of phytanic acid (peroxisomal)
Organism: Pongo abelii
21 reactions and 22 genes.

reaction | equation | compartment | EC | gene rule | PMID
HMR_3480 | AMP + phytanoyl-CoA + PPi <-> ATP + CoA + phytanic acid | cytosol | 6.2.1.24 | SLC27A2 | 11356164
HMR_3482 | AMP + phytanoyl-CoA + PPi <-> ATP + CoA + phytanic acid | peroxisome | 6.2.1.24 | SLC27A2 | 11356164, 10198260
HMR_3484 | AKG + O2 + phytanoyl-CoA -> 2-hydroxyphytanoyl-CoA + CO2 + succinate | peroxisome | 1.14.11.18 | PHYH | 8954107, 16186124, 11555634
HMR_3486 | 2-hydroxyphytanoyl-CoA -> 2(S)-pristanal + formyl-CoA | peroxisome | 4.1.-.- | KRTAP11-1 or ENSPPYG00000014087 | 10468558, 9166898
HMR_3488 | 2(S)-pristanal + H2O + NAD+ -> (2R,6S,10S)-pristanate + 2 H+ + NADH | peroxisome | 1.14.11.18 | PHYH | 9662422, 11356164
HMR_3489 | (2R,6S,10S)-pristanate + ATP + CoA <-> (2S)-pristanoyl-CoA + AMP + PPi | peroxisome | 6.2.1.3 | ACSL5 or LOC100444412 or SLC27A2 or ACSBG1 or ACSBG2 or ACSL3 or ACSL1 or ACSL6 or ACSL4 or ACOT4 | 11356164
HMR_3491: Alpha-Methylacyl Coenzyme A Racemase | (2R)-pristanoyl-CoA <-> (2S)-pristanoyl-CoA | peroxisome | 5.1.99.4 | AMACR | 11060344, 11060359, 7649182
HMR_3498 | (2S)-pristanoyl-CoA + O2 -> H2O2 + trans-2,3-dehydropristanoyl-CoA | peroxisome | 1.3.3.6 | ACOX1 or ACOX3 | 11356164, 9271077, 8387517, 8943006, 15599942
HMR_3501 | H2O + trans-2,3-dehydropristanoyl-CoA -> 3-hydroxypristanoyl-CoA | peroxisome | 4.2.1.17 | HADHA and EHHADH and ECI2 | 11060359, 16385454, 8902629, 9089413
HMR_3503 | 3-hydroxypristanoyl-CoA + NAD+ -> 3-ketopristanoyl-CoA + H+ + NADH | peroxisome | 1.1.1.35, 1.1.1.211 | ACAA1 and EHHADH and HSD17B4 | 11060359, 16385454, 8902629, 9089413
HMR_3505: 4, 8, 12-Trimethyltridecanoyl Coenzyme A:Propanoyl Coenzyme A C2-4, 8, 12-Trimethyltridecanoyltransferase | 3-ketopristanoyl-CoA + CoA -> 4,8,12-trimethyltridecanoyl-CoA + propanoyl-CoA | peroxisome | 2.3.1.154 | MYO5B and ACAA1 | 10706581, 16685654
HMR_3506 | 4,8,12-trimethyltridecanoyl-CoA + O2 -> (4R,8R,12R)-trimethyl-(2E)-tridecenoyl-CoA + H2O2 | peroxisome | 1.3.3.6 | ACOX1 or ACOX3 | 11356164, 9271077, 9469587
HMR_3508 | (4R,8R,12R)-trimethyl-(2E)-tridecenoyl-CoA + H2O -> 3(R)-hydroxy-(4R,8R,12R)-trimethyl-tridecanoyl-CoA | peroxisome | 4.2.1.17 | HADHA and EHHADH and ECI2 | 11060359
HMR_3509 | 3(R)-hydroxy-(4R,8R,12R)-trimethyl-tridecanoyl-CoA + NAD+ -> 3-oxo-(4R,8R,12R)-trimethyl-tridecanoyl-CoA + H+ + NADH | peroxisome | 1.1.1.35, 1.1.1.211 | ACAA1 and EHHADH and HSD17B4 | 11060359
HMR_3510 | 3-oxo-(4R,8R,12R)-trimethyl-tridecanoyl-CoA + CoA -> (2R,6R,10R)-trimethyl-hendecanoyl-CoA + acetyl-CoA | peroxisome | 2.3.1.16 | MYO5B and ACAA1 | 11060359
HMR_3511 | (2R,6R,10R)-trimethyl-hendecanoyl-CoA -> (2S,6R,10R)-trimethyl-hendecanoyl-CoA | peroxisome | 5.1.99.4 | AMACR | 11060359
HMR_3512 | (2S,6R,10R)-trimethyl-hendecanoyl-CoA + O2 -> (2S,6R,10R)-trimethyl-(2E)-hendecenoyl-CoA + H2O2 | peroxisome | 1.3.3.6 | ACOX1 or ACOX3 | 11356164, 9271077
HMR_3513 | (2S,6R,10R)-trimethyl-(2E)-hendecenoyl-CoA + H2O -> 3(R)-hydroxy-(2S,6R,10)-trimethyl-hendecanoyl-CoA | peroxisome | 4.2.1.17 | HADHA and EHHADH and ECI2 | 11060359
HMR_3514 | 3(R)-hydroxy-(2S,6R,10)-trimethyl-hendecanoyl-CoA + NAD+ -> 3-oxo-(2S,6R,10R)-trimethyl-hendecanoyl-CoA + H+ + NADH | peroxisome | 1.1.1.35, 1.1.1.211 | ACAA1 and EHHADH and HSD17B4 | 11060359
HMR_3515 | 3-oxo-(2S,6R,10R)-trimethyl-hendecanoyl-CoA + CoA -> 4(R),8-dimethyl-nonanoyl-CoA + propanoyl-CoA | peroxisome | 2.3.1.154 | MYO5B and ACAA1 | 11060359
HMR_3493 | (2R)-pristanoyl-CoA + AMP + PPi <-> ATP + CoA + pristanic acid | peroxisome | 6.2.1.- | SLC27A2 | 11356164, 10198260